A KEGG organism pathway
Organism: Ruminiclostridium papyrosolvens (Prokaryotes > Bacteria > Clostridia > Ruminiclostridium)
Projected from a reference pathway through KEGG orthologs, so not all of it need apply to this organism.

Genes:
secD (P0092_08035): protein translocase subunit SecD [K03072]
secF (P0092_08040): protein translocase subunit SecF [K03074]
secE (P0092_01805): preprotein translocase subunit SecE [K03073]
secG (P0092_15300): preprotein translocase subunit SecG [K03075]
secY (P0092_02410): preprotein translocase subunit SecY [K03076]
yajC (P0092_08010): preprotein translocase subunit YajC [K03210]
P0092_22020: YidC/Oxa1 family membrane protein insertase [K03217]
secA (P0092_06925): preprotein translocase subunit SecA [K03070; EC 7.4.2.8]
secA2 (P0092_15415): accessory Sec system translocase SecA2 [K03070; EC 7.4.2.8]
ftsY (P0092_10250): signal recognition particle-docking protein FtsY [K03110]
ffh (P0092_10310): signal recognition particle protein [K03106; EC 3.6.5.4]

The pathway described above: Bacterial secretion system - Ruminiclostridium papyrosolvens
KEGG pathway rpay03070
Class: Environmental Information Processing > Membrane transport
